Organism: Desulfovibrio porci. Proteins placed by automatic annotation (unreviewed entries).

Member: UDP-glucose 4-epimerase (EC 5.1.3.2). Genes: galE (FYJ44_10200, A0A6L5XML3)
  UDP-alpha-D-glucose = UDP-alpha-D-galactose [RHEA:22168]

Pathway: galactose metabolism (carbohydrate metabolism) in Desulfovibrio porci.
